Organism: Oryza sativa ssp. indica
Source: MapMan bin assignment (PLAZA 5.0)

Genes assigned to this bin (2):
- OsR498G0306937800.01
- OsR498G0408712800.01

MapMan bin: Amino acid metabolism > biosynthesis > shikimate family > tryptophan > anthranilate synthase heterodimer > subunit beta
Identifier: 4.1.5.3.1.2
Parent bin: Amino acid metabolism > biosynthesis > shikimate family > tryptophan > anthranilate synthase heterodimer
